LPS lipid A biosynthesis in Brenneria roseae subsp. americana

Class: Bacterial outer membrane biogenesis. Proteins placed by automatic annotation (unreviewed entries).

Member: glucosamine-1-phosphate N-acetyltransferase (EC 2.3.1.157); UDP-N-acetylglucosamine diphosphorylase (EC 2.7.7.23). Genes: glmU (B4923_11345, A0A2U1TSP5)
  alpha-D-glucosamine 1-phosphate + acetyl-CoA = N-acetyl-alpha-D-glucosamine 1-phosphate + CoA + H(+) [RHEA:13725]
  N-acetyl-alpha-D-glucosamine 1-phosphate + UTP + H(+) = UDP-N-acetyl-alpha-D-glucosamine + diphosphate [RHEA:13509]
